S-adenosylmethioninamine biosynthesis in Priestia filamentosa

Class: Amine and polyamine biosynthesis. Proteins placed by automatic annotation (unreviewed entries).

Sub-pathway: S-adenosylmethioninamine from S-adenosyl-L-methionine
Step 1 of 1: adenosylmethionine decarboxylase (EC 4.1.1.50). Genes: speH (BEH_21100, A0A0H4KPU3)
  S-adenosyl-L-methionine + H(+) = S-adenosyl 3-(methylsulfanyl)propylamine + CO2 [RHEA:15981]
